Organism: Pseudarthrobacter psychrotolerans. Proteins placed by automatic annotation (unreviewed entries).

Sub-pathway: L-leucine from 3-methyl-2-oxobutanoate
Step 1 of 4: 2-isopropylmalate synthase (EC 2.3.3.13). Genes: leuA (GU243_04880, A0A6P1NK64)
  3-methyl-2-oxobutanoate + acetyl-CoA + H2O = (2S)-2-isopropylmalate + CoA + H(+) [RHEA:21524]
Step 2 of 4: 3-isopropylmalate dehydratase (EC 4.2.1.33). Genes: leuC (GU243_06590, A0A6P1NFR6), leuD (GU243_06585, A0A6P1NLR5)
  (2R,3S)-3-isopropylmalate = (2S)-2-isopropylmalate [RHEA:32287]
Step 3 of 4: 3-isopropylmalate dehydrogenase (EC 1.1.1.85). Genes: leuB (GU243_06660, A0A6P1NGQ8)
  (2R,3S)-3-isopropylmalate + NAD(+) = 4-methyl-2-oxopentanoate + CO2 + NADH [RHEA:32271]
Step 4 of 4: branched-chain-amino-acid transaminase (EC 2.6.1.42). Genes: GU243_06655 (A0A6P1NFS4)
  L-valine + 2-oxoglutarate = 3-methyl-2-oxobutanoate + L-glutamate [RHEA:24813]
  L-leucine + 2-oxoglutarate = 4-methyl-2-oxopentanoate + L-glutamate [RHEA:18321]
  L-isoleucine + 2-oxoglutarate = (S)-3-methyl-2-oxopentanoate + L-glutamate [RHEA:24801]

Pathway: L-leucine biosynthesis (amino-acid biosynthesis) in Pseudarthrobacter psychrotolerans.
